Urate degradation in Cryptococcus neoformans H99

Class: Purine metabolism. Proteins placed by automatic annotation (unreviewed entries).

Sub-pathway: (S)-allantoin from urate
Step 1 of 3: factor independent urate hydroxylase (EC 1.7.3.3). Genes: CNAG_04307 (J9VS03)
  urate + O2 + H2O = 5-hydroxyisourate + H2O2 [RHEA:21368]
